Exchange and demand reactions in Lactobacillus sp.
Subsystem of Lactobacillus sp. 7_1_47FAA (Tjmoutinho/Lactobacillus), a genome-scale metabolic model of Lactobacillus sp.. It holds 92 reactions.

Boundary reactions, extracellular, both ways: L-methionine R-oxide; Glycine; H+; L-alanylglycine; ala-L-Thr-L; PPi; ala-L-glu-L; Salicin; GLUM; D-Fructose; Glycerol-3-phosphate; H2O; Cu2+; D-Mannitol; Cys-Gly; Maltose; Glycerol; Gly-Met; Phosphate; L-Methionine; Zn2+; ala-L-asp-L; Sucrose; Dulcose; Gly-Phe; D-Serine; L-Glutamate; GABA; L-Serine; D-Methionine; N-Acetyl-D-glucosamine; Butyro-betaine; Gly-Cys; Ursin; XAN; Gly-Gln; Allantoin; Riboflavin; Sorbitol; D-Alanine; Cytosine; Mg; D-Mannose; Thiamin; BET; Gly-Tyr; fe3; Na+; ARSENOBETAINE; L-Methionine S-oxide; Ala-Leu; gly-asp-L; D-Glucose; TRHL; HYXN; crotonobetaine; gly-pro-L; Gly-Leu; Mn2+; O2; gly-glu-L; Ala-Gln; Uracil; met-L-ala-L; gly-asn-L; K+; Ala-His; CO2; ocdca; L-Arginine; Menaquinone 7; meso-2,6-Diaminopimelate; Spermidine; Sulfate; Guanosine; Co2+; Thymidine; 4-Hydroxybenzoate; L-Lysine; Adenosine; Ca2+; CoA; Cl-; L-Isoleucine; L-Tryptophan; Heme; NADP; Deoxyadenosine; L-Valine; Folate; Putrescine.
Boundary reactions, cytosol, both ways: Biomass.